L-cysteine biosynthesis in Pseudoduganella guangdongensis

Class: Amino-acid biosynthesis. Proteins placed by automatic annotation (unreviewed entries).

Sub-pathway: L-cysteine from L-serine
Step 2 of 2: cysteine synthase (EC 2.5.1.47). Genes: cysM (GTP41_23300, A0A6N9HP16)
  O-acetyl-L-serine + hydrogen sulfide = L-cysteine + acetate [RHEA:14829]
